# Nutrient uptake > metal homeostasis > iron > long-distance iron transport > ferric-citrate complex transporter (FRD)

Organism: Citrus clementina
Source: MapMan bin assignment (PLAZA 5.0)

Genes assigned to this bin (2):
- LOC18031637 (protein DETOXIFICATION 42)
- LOC18051599 (protein DETOXIFICATION 42)

Identifier: 25.4.2.5.1
Parent bin: Nutrient uptake > metal homeostasis > iron > long-distance iron transport
